Organism: Chromatocurvus halotolerans. Proteins placed by automatic annotation (unreviewed entries).

Sub-pathway: menaquinol from 1,4-dihydroxy-2-naphthoate
Step 2 of 2: demethylmenaquinone methyltransferase (EC 2.1.1.163); 2-methoxy-6-polyprenyl-1,4-benzoquinol methylase (EC 2.1.1.201). Genes: ubiE (EV688_104223, A0A4R2L2I1)
  a 2-demethylmenaquinol + S-adenosyl-L-methionine = a menaquinol + S-adenosyl-L-homocysteine + H(+) [RHEA:42640]
  a 2-methoxy-6-(all-trans-polyprenyl)benzene-1,4-diol + S-adenosyl-L-methionine = a 5-methoxy-2-methyl-3-(all-trans-polyprenyl)benzene-1,4-diol + S-adenosyl-L-homocysteine + H(+) [RHEA:28286]

Not placed at a step:
Other members. Genes: EV688_10218 (A0A4R2KT51), EV688_1139 (A0A4R2L5L4)

Pathway: menaquinone biosynthesis (quinol/quinone metabolism) in Chromatocurvus halotolerans.
